Hexose metabolism in Pectobacterium carotovorum subsp. carotovorum PC1

Class: Carbohydrate metabolism. Proteins placed by automatic annotation (unreviewed entries).

Member: aldose 1-epimerase (EC 5.1.3.3). Genes: PC1_1264 (C6DCG2)
  alpha-D-glucose = beta-D-glucose [RHEA:10264]
